Protein sumoylation in Botryosphaeria dothidea

Class: Protein modification. Proteins placed by automatic annotation (unreviewed entries).

Other members. Genes: GTA08_BOTSDO09305 (A0A8H4IKA4), GTA08_BOTSDO01828 (A0A8H4IWT3), GTA08_BOTSDO05022 (A0A8H4N9C0)
